# Exopolysaccharide biosynthesis - Rhizobium johnstonii
KEGG pathway rle00543
Organism: Rhizobium johnstonii (Prokaryotes > Bacteria > Alphaproteobacteria > Rhizobium)
Derived from the reference map by orthology, which does not show that the pathway is active here.
Class: Metabolism > Glycan biosynthesis and metabolism

Extracellular polysaccharides or exopolysaccharides (EPS) are diverse macromolecules synthesized by microorganisms and secreted into the surrounding environment. Major parts of biofilms for bacterial communities are formed by exopolysaccharides, such as colonic acid, alginate, Psl polysaccharide, poly-N-acetyl-glucosamine and vibrio polysaccharide. Other examples of EPSs include amylovoran and stewartan in plant-pathogenic bacteria, as well as industrially used xanthan.

Genes:
cysE1 (RL2209): putative serine acetyltransferase [K00640; EC 2.3.1.30]
cysE2 (RL4152): putative serine acetyltransferase [K00640; EC 2.3.1.30]
aceC (RL4590): putative GDP-mannose:cellobiosyl-diphosphopolyprenol alpha-mannosyltransferse [K13657; EC 2.4.1.252]
exoY (RL3820): putative exopolysaccharide production protein [K16566]
exoZ (RL0234): exopolysaccharide production protein exoz [K16568]
pssA (RL3752): transferase involved in acidic exopolysaccharide biosynthesis [K25902]
pssD (RL3654): putative polysaccharide biosynthesis protein [K25903]
pssE (RL3655): putative glycosyltransferase [K25904]
pssC (RL3653): putative succinoglycan biosynthesis protein [K25905]
pssS (RL3643): putative glycosyl transferase [K25906; EC 2.4.1.-]
pssF (RL3652): putative glycosyl transferase [K25907]
pssI (RL3649): putative glycosyltransferase [K25908]
pssG (RL3651): putative glycosyl transferase [K25909]
pssH (RL3650): putative glycosyltransferase [K25910]
pssJ (RL3648): putative galactosyl transferase [K25911]
pssR (RL3644): putative polysaccharide acetyltransferase protein [K25912]
pssM (RL3645): putative exopolysaccharide biosynthesis protein [K21154; EC 2.5.1.98]
pssK (RL3647): putative polysaccharide polymerisation protein [K25913]
